Taf1
Organism: Rattus norvegicus (translated from human by orthology)
Identifier: A0A8I6A7M0

Regulation collected from pathway and interaction resources:
- Taf7 inhibits Taf1 [HINT, HPRD, Lit-BM-17, SPIKE, Wang; PMID 11592977, 14580349, 18391197, 25412659, 27007846, 30442764, 33795473, 33958484, 36201575, 38127763, 7824954, 16713569]
- Taf1 acts on Taf1 [HINT, HPRD, dbPTM, iPTMnet; PMID 22464331, 26365797, 30756207, 35191694, 8650542, 8625415]
- Rb1 (Retinoblastoma-associated protein) inhibits Taf1 [DIP, HINT, HPRD, Lit-BM-17, SPIKE, Wang; PMID 7724524, 11126356, 9242374, 9858607, 16713569]
- Creb1 (Cyclic AMP-responsive element-binding protein 1) activates Taf1 [CA1, Cui2007, Wang; PMID 7615553, 7906413]
- Tp53 (Cellular tumor antigen p53) inhibits Taf1 [SPIKE, Wang; PMID 16713569]
- Signalling regulators without a cited paper, each activates Taf1: A6JNT8, Actb, Arid1a, Ercc2, Gtf2h1, Gtf2h3, Nf1, Smarcc1, Smarcd1, Smarce1 [Wang]
- E2f4 regulates transcription of Taf1 [HTRIdb; PMID 17531812]
- Foxp3 regulates transcription of Taf1 [HTRIdb; PMID 20554955]
- Binding partners, no direction known: A6KLN8 [HINT, Lit-BM-17; PMID 14731392, 20393127]; Apc [SPIKE; PMID 20936779]; H4c2; Hist1h4m; H4c16 [HINT, Lit-BM-17, SPIKE; PMID 14731392, 20393127, 26365797, 16713569]; Max [SPIKE; PMID 20936779]; Q6LED0 [HINT, Lit-BM-17; PMID 14731392, 20393127]